A KEGG organism pathway
Organism: Stenotrophomonas lactitubi (Prokaryotes > Bacteria > other Gammaproteobacteria > Stenotrophomonas)
The steps and any description are KEGG's general ones. This genome's genes are matched to them by orthology.
Only part of this genome's gene assignments is listed here.

Reaction sequence 1 (genes listed for only part of it):
(1) Palmitoyl-CoA => trans-Hexadec-2-enoyl-CoA. Reaction R01279.
(2) trans-Hexadec-2-enoyl-CoA <=> (S)-3-Hydroxyhexadecanoyl-CoA. (S)-3-Hydroxyhexadecanoyl-CoA <=> trans-Hexadec-2-enoyl-CoA + H2O (R04738, EC 4.2.1.17). Catalysed by 3-hydroxyacyl-CoA dehydrogenase / enoyl-CoA hydratase / 3-hydroxybutyryl-CoA epimerase: AB9L18_05410.
(3) (S)-3-Hydroxyhexadecanoyl-CoA <=> 3-Oxopalmitoyl-CoA. (S)-3-Hydroxyhexadecanoyl-CoA + NAD+ <=> 3-Oxopalmitoyl-CoA + NADH + H+ (R04737, EC 1.1.1.35). Catalysed by 3-hydroxyacyl-CoA dehydrogenase / enoyl-CoA hydratase / 3-hydroxybutyryl-CoA epimerase: AB9L18_05410.
(4) 3-Oxopalmitoyl-CoA <=> Tetradecanoyl-CoA + Acetyl-CoA. Reaction R03991.
(5) Tetradecanoyl-CoA => trans-Tetradec-2-enoyl-CoA. Reaction R03990.
(6) trans-Tetradec-2-enoyl-CoA <=> (S)-3-Hydroxytetradecanoyl-CoA. (S)-3-Hydroxytetradecanoyl-CoA <=> trans-Tetradec-2-enoyl-CoA + H2O (R04740, EC 4.2.1.17). Catalysed by 3-hydroxyacyl-CoA dehydrogenase / enoyl-CoA hydratase / 3-hydroxybutyryl-CoA epimerase: AB9L18_05410.
(7) (S)-3-Hydroxytetradecanoyl-CoA <=> 3-Oxotetradecanoyl-CoA. (S)-3-Hydroxytetradecanoyl-CoA + NAD+ <=> 3-Oxotetradecanoyl-CoA + NADH (R04739, EC 1.1.1.35). Catalysed by 3-hydroxyacyl-CoA dehydrogenase / enoyl-CoA hydratase / 3-hydroxybutyryl-CoA epimerase: AB9L18_05410.
(8) 3-Oxotetradecanoyl-CoA <=> Lauroyl-CoA + Acetyl-CoA. Reaction R03858.
(9) Lauroyl-CoA => 2-trans-Dodecenoyl-CoA. Reaction R03857.
(10) 2-trans-Dodecenoyl-CoA <=> (S)-3-Hydroxydodecanoyl-CoA. (S)-3-Hydroxydodecanoyl-CoA <=> 2-trans-Dodecenoyl-CoA + H2O (R04170, EC 4.2.1.17). Catalysed by 3-hydroxyacyl-CoA dehydrogenase / enoyl-CoA hydratase / 3-hydroxybutyryl-CoA epimerase: AB9L18_05410.
(11) (S)-3-Hydroxydodecanoyl-CoA <=> 3-Oxododecanoyl-CoA. (S)-3-Hydroxydodecanoyl-CoA + NAD+ <=> 3-Oxododecanoyl-CoA + NADH + H+ (R04741, EC 1.1.1.35). Catalysed by 3-hydroxyacyl-CoA dehydrogenase / enoyl-CoA hydratase / 3-hydroxybutyryl-CoA epimerase: AB9L18_05410.
(12) 3-Oxododecanoyl-CoA <=> Decanoyl-CoA + Acetyl-CoA. Reaction R04742.
(13) Decanoyl-CoA => trans-Dec-2-enoyl-CoA. Reaction R04754.
(14) trans-Dec-2-enoyl-CoA <=> (S)-Hydroxydecanoyl-CoA. (S)-Hydroxydecanoyl-CoA <=> trans-Dec-2-enoyl-CoA + H2O (R04744, EC 4.2.1.17). Catalysed by 3-hydroxyacyl-CoA dehydrogenase / enoyl-CoA hydratase / 3-hydroxybutyryl-CoA epimerase: AB9L18_05410.
(15) (S)-Hydroxydecanoyl-CoA <=> 3-Oxodecanoyl-CoA. Reaction R04743.
(16) 3-Oxodecanoyl-CoA <=> Octanoyl-CoA + Acetyl-CoA. Reaction R03778.
(17) Octanoyl-CoA => trans-Oct-2-enoyl-CoA. Reaction R03777.
(18) trans-Oct-2-enoyl-CoA <=> (S)-3-Hydroxyoctanoyl-CoA. (S)-3-Hydroxyoctanoyl-CoA <=> trans-Oct-2-enoyl-CoA + H2O (R04746, EC 4.2.1.17). Catalysed by 3-hydroxyacyl-CoA dehydrogenase / enoyl-CoA hydratase / 3-hydroxybutyryl-CoA epimerase: AB9L18_05410.
(19) (S)-3-Hydroxyoctanoyl-CoA <=> 3-Oxooctanoyl-CoA. (S)-3-Hydroxyoctanoyl-CoA + NAD+ <=> 3-Oxooctanoyl-CoA + NADH + H+ (R04745, EC 1.1.1.35). Catalysed by 3-hydroxyacyl-CoA dehydrogenase / enoyl-CoA hydratase / 3-hydroxybutyryl-CoA epimerase: AB9L18_05410.
(20) 3-Oxooctanoyl-CoA <=> Hexanoyl-CoA + Acetyl-CoA. Reaction R04747.
(21) Hexanoyl-CoA => trans-Hex-2-enoyl-CoA. Reaction R04751.
(22) trans-Hex-2-enoyl-CoA <=> (S)-Hydroxyhexanoyl-CoA. (S)-Hydroxyhexanoyl-CoA <=> trans-Hex-2-enoyl-CoA + H2O (R04749, EC 4.2.1.17). Catalysed by 3-hydroxyacyl-CoA dehydrogenase / enoyl-CoA hydratase / 3-hydroxybutyryl-CoA epimerase: AB9L18_05410.
(23) (S)-Hydroxyhexanoyl-CoA <=> 3-Oxohexanoyl-CoA. (S)-Hydroxyhexanoyl-CoA + NAD+ <=> 3-Oxohexanoyl-CoA + NADH + H+ (R04748, EC 1.1.1.35). Catalysed by 3-hydroxyacyl-CoA dehydrogenase / enoyl-CoA hydratase / 3-hydroxybutyryl-CoA epimerase: AB9L18_05410.
(24) 3-Oxohexanoyl-CoA <=> Butanoyl-CoA + Acetyl-CoA. Acetyl-CoA + Butanoyl-CoA <=> CoA + 3-Oxohexanoyl-CoA (R01177, EC 2.3.1.9). Catalysed by acetyl-CoA C-acetyltransferase: AB9L18_05550.
(25) Butanoyl-CoA => Crotonoyl-CoA. Reaction R01175.
(26) Crotonoyl-CoA <=> (S)-3-Hydroxybutanoyl-CoA. (S)-3-Hydroxybutanoyl-CoA <=> Crotonoyl-CoA + H2O (R03026, EC 4.2.1.17). Catalysed by 3-hydroxyacyl-CoA dehydrogenase / enoyl-CoA hydratase / 3-hydroxybutyryl-CoA epimerase: AB9L18_05410.
(27) (S)-3-Hydroxybutanoyl-CoA <=> Acetoacetyl-CoA. (S)-3-Hydroxybutanoyl-CoA + NAD+ <=> Acetoacetyl-CoA + NADH + H+ (R01975, EC 1.1.1.35). Catalysed by 3-hydroxyacyl-CoA dehydrogenase / enoyl-CoA hydratase / 3-hydroxybutyryl-CoA epimerase: AB9L18_05410.
(28) Acetoacetyl-CoA <=> Acetyl-CoA. 2 Acetyl-CoA <=> CoA + Acetoacetyl-CoA (R00238, EC 2.3.1.9). Catalysed by acetyl-CoA C-acetyltransferase: AB9L18_05550.

Further reactions:
  (S)-3-Hydroxybutanoyl-CoA <=> (R)-3-Hydroxybutanoyl-CoA (R03276, EC 5.1.2.3). Catalysed by 3-hydroxyacyl-CoA dehydrogenase / enoyl-CoA hydratase / 3-hydroxybutyryl-CoA epimerase: AB9L18_05410.
  Primary alcohol <=> Aldehyde. Primary alcohol + NAD+ <=> Aldehyde + NADH + H+ (R00623, EC 1.1.1.1). Catalysed by alcohol dehydrogenase, propanol-preferring: adhP (AB9L18_20320).

The pathway described above: Fatty acid degradation - Stenotrophomonas lactitubi
KEGG pathway slab00071
Class: Metabolism > Lipid metabolism

Modules complete in this genome:
  beta-Oxidation (M00087)
